Protein modification > phosphorylation > protein aspartate phosphatase superfamily > FCP phosphatase families > subcluster E phosphatase
Chenopodium quinoa, MapMan bin assignment (MapMan store resource 546)

Identifier: 18.4.26.1.3
Parent bin: Protein modification > phosphorylation > protein aspartate phosphatase superfamily > FCP phosphatase families

Genes assigned to this bin (2):
- aur62012254-ra
- aur62022887-ra
